Metabolic network rhea_FUSNN of Fusobacterium nucleatum subsp. nucleatum (strain ATCC 25586 / DSM 15643 / BCRC 10681 / CIP 101130 / JCM 8532 / KCTC 2640 / LMG 13131 / VPI 4355): one group of reactions.

- methylenetetrahydrofolate--tRNA-(uracil(54)-C(5))-methyltransferase [NAD(P)H-oxidizing]: 5-methyluridine(54) in tRNA + (6S)-5,6,7,8-tetrahydrofolate + NAD(+) <=> uridine(54) in tRNA + NADH + (6R)-5,10-methylene-5,6,7,8-tetrahydrofolate [generic compartment 1]. Genes: FN1070
- 16S rRNA (adenine(1518)-N(6)/adenine(1519)-N(6))-dimethyltransferase: adenosine(1518)/adenosine(1519) in 16S rRNA + 4 S-adenosyl-L-methionine <=> N(6)-dimethyladenosine(1518)/N(6)-dimethyladenosine(1519) in 16S rRNA + 4 S-adenosyl-L-homocysteine [generic compartment 1]. Genes: FN0287
- methionyl-tRNA formyltransferase: N-formyl-L-methionyl-tRNA(fMet) + (6S)-5,6,7,8-tetrahydrofolate <=> L-methionyl-tRNA(fMet) + (6R)-10-formyltetrahydrofolate [generic compartment 1]. Genes: FN1489
- tRNA (guanine(37)-N(1))-methyltransferase: guanosine(37) in tRNA + S-adenosyl-L-methionine <=> N(1)-methylguanosine(37) in tRNA + S-adenosyl-L-homocysteine [generic compartment 1]. Genes: FN0283
- tRNA (guanine(46)-N(7))-methyltransferase: N(7)-methylguanosine(46) in tRNA + S-adenosyl-L-homocysteine <=> guanosine(46) in tRNA + S-adenosyl-L-methionine [generic compartment 1]. Genes: FN1606
- 23S rRNA (pseudouridine(1915)-N(3))-methyltransferase: pseudouridine(1915) in 23S rRNA + S-adenosyl-L-methionine <=> N(3)-methylpseudouridine(1915) in 23S rRNA + S-adenosyl-L-homocysteine [generic compartment 1]. Genes: FN0463
- peptide chain release factor N(5)-glutamine methyltransferase: L-glutaminyl-[peptide chain release factor] + S-adenosyl-L-methionine <=> N(5)-methyl-L-glutaminyl-[peptide chain release factor] + S-adenosyl-L-homocysteine [generic compartment 1]. Genes: FN1331
- 23S rRNA (adenine(2503)-C(2))-methyltransferase: 2 oxidized [2Fe-2S]-[ferredoxin] + 2-methyladenosine(2503) in 23S rRNA + S-adenosyl-L-homocysteine + 5'-deoxyadenosine + L-methionine <=> 2 reduced [2Fe-2S]-[ferredoxin] + adenosine(2503) in 23S rRNA + 2 S-adenosyl-L-methionine [generic compartment 1]. Genes: FN0526
- 16S rRNA (cytosine(1402)-N(4))-methyltransferase: cytidine(1402) in 16S rRNA + S-adenosyl-L-methionine <=> N(4)-methylcytidine(1402) in 16S rRNA + S-adenosyl-L-homocysteine [generic compartment 1]. Genes: FN1711
- 23S rRNA (adenine(2503)-C(2))-methyltransferase: 2 oxidized [2Fe-2S]-[ferredoxin] + 2-methyladenosine(37) in tRNA + S-adenosyl-L-homocysteine + 5'-deoxyadenosine + L-methionine <=> 2 reduced [2Fe-2S]-[ferredoxin] + adenosine(37) in tRNA + 2 S-adenosyl-L-methionine [generic compartment 1]. Genes: FN0526
- acetyl-CoA carboxytransferase: N(6)-biotinyl-L-lysyl-[protein] + malonyl-CoA <=> N(6)-carboxybiotinyl-L-lysyl-[protein] + acetyl-CoA [generic compartment 1]. Genes: FN0409 or FN0408
- methylenetetrahydrofolate--tRNA-(uracil(54)-C(5))-methyltransferase [NAD(P)H-oxidizing]: 5-methyluridine(54) in tRNA + (6S)-5,6,7,8-tetrahydrofolate + NADP(+) <=> uridine(54) in tRNA + (6R)-5,10-methylene-5,6,7,8-tetrahydrofolate + NADPH [generic compartment 1]. Genes: FN1070
- thymidylate synthase: (6R)-5,10-methylene-5,6,7,8-tetrahydrofolate + dUMP <=> dTMP + 7,8-dihydrofolate [generic compartment 1]. Genes: FN0240
- phosphoribosylaminoimidazolecarboxamide formyltransferase: 5-amino-1-(5-phospho-beta-D-ribosyl)imidazole-4-carboxamide + (6R)-10-formyltetrahydrofolate <=> (6S)-5,6,7,8-tetrahydrofolate + 5-formamido-1-(5-phospho-D-ribosyl)imidazole-4-carboxamide [generic compartment 1]. Genes: FN0982
- cobalt-precorrin-5B (C(1))-methyltransferase: S-adenosyl-L-homocysteine + Cobalt-precorrin 6 <=> S-adenosyl-L-methionine + Co-precorrin-5B [generic compartment 1]. Genes: FN0967
- aspartate carbamoyltransferase: L-aspartate + carbamoyl phosphate <=> N-carbamoyl-L-aspartate + H(+) + phosphate [generic compartment 1]. Genes: FN0419

Group: Transferases: transferring one-carbon groups (EC 2.1)
